EMBL GEMs Buchnera aphidicola Cinara confinis BCiconfinis, a genome-scale metabolic model of Buchnera aphidicola Cinara confinis BCiconfinis: subsystems with one or two reactions
The model file names no subsystems; reactions are grouped by the subsystem or pathway that their identifiers have in BiGG, VMH, KEGG or MetaCyc, so a group may be only a fragment of its pathway.

PHAs Metabolism
- (R)-3-Hydroxytetradecanoyl-[acyl-carrier protein] + Coenzyme A ⇌ Acyl carrier protein + (R)-3-hydroxytetradecanoyl-coa in the cytosol. 3 Hydroxyacyl ACPCoA Transacylase, no gene assigned.
- 3-Oxotetradecanoyl-CoA + H+ + Nicotinamide adenine dinucleotide phosphate - reduced ⇌ Nicotinamide adenine dinucleotide phosphate + (R)-3-hydroxytetradecanoyl-coa in the cytosol. 3R  3 Hydroxyacyl CoANADP oxidoreductase (EC 1.1.1.36), no gene assigned.

Nucleotides and nucleic acids
- H2O + 3'-AMP → Adenosine + Phosphate in the cytosol. 3  nucleotidase  3  AMP (EC 3.1.3.6), no gene assigned.
- DTTP + Nicotinamide adenine dinucleotide → DTDP + H+ + Nicotinamide adenine dinucleotide phosphate in the cytosol. NAD kinase  dTTP (EC 2.7.1.23), no gene assigned.

Aminosugars metabolism
- N-Acetyl-D-glucosamine 6-phosphate ⇌ N-Acetyl-D-glucosamine 1-phosphate in the cytosol. Phosphoacetylglucosamine mutase (EC 5.4.2.3), no gene assigned.

Purine metabolism
- 5-Amino-1-(5-Phospho-D-ribosyl)imidazole-4-carboxamide + ATP + Formate → ADP + 5-Formamido-1-(5-phospho-D-ribosyl)imidazole-4-carboxamide + Phosphate in the cytosol. AICART2 (EC 6.3.4.23), no gene assigned.

Citric Acid Cycle
- 2-Oxoglutarate + Coenzyme A + Nicotinamide adenine dinucleotide → CO2 + Nicotinamide adenine dinucleotide - reduced + Succinyl-CoA in the cytosol. 2-Oxogluterate dehydrogenase (EC 2.3.1.61), encoded by WP_075431831.1 and WP_075431916.1 and WP_075431918.1.
- 2-Oxoglutarate + Coenzyme A + Ferredoxin (oxidized form 4:2) → CO2 + H+ + Succinyl-CoA + Ferredoxin (reduced form 4:2) in the cytosol. Ferredoxin oxidoreductase, no gene assigned.

ATP-driven transport
- ATP [cytosol] + H2O [cytosol] + L-Arginine [extracellular space] → ADP [cytosol] + L-Arginine [cytosol] + H+ [cytosol] + Phosphate [cytosol]. L-arginine transport via ABC system (EC 3.6.3.21), no gene assigned.
- ATP [cytosol] + H2O [cytosol] + L-Serine [extracellular space] → ADP [cytosol] + H+ [cytosol] + Phosphate [cytosol] + L-Serine [cytosol]. L-serine transport via ABC system, no gene assigned.

Alanine and Aspartate Metabolism
- 4-Phospho-L-aspartate + H+ + Nicotinamide adenine dinucleotide phosphate - reduced → L-Aspartate 4-semialdehyde + Nicotinamide adenine dinucleotide phosphate + Phosphate in the cytosol. Aspartate semialdehyde dehydrogenase  irreversible (EC 1.2.1.11), encoded by WP_075432071.1.
- L-Aspartate + ATP + Ammonium → AMP + L-Asparagine + H+ + Diphosphate in the cytosol. Asparagine synthetase (EC 6.3.1.1), no gene assigned.

Aromatic Compound degradation
- ATP + Coenzyme A + 4 H+ + Benzoate → AMP + Diphosphate + Benzoyl-CoA in the cytosol. Benzoate CoA ligase (EC 6.2.1.25), no gene assigned.
- Coenzyme A + 4 H+ + O-Succinylbenzoyl-CoA ⇌ Succinyl-CoA + Benzoyl-CoA in the cytosol. Benzoylsuccinyl-CoA thiolase, no gene assigned.

Nucleotides
- CMP + CTP ⇌ 2 CDP in the cytosol. Adenylate kinase, encoded by WP_082252733.1.
- CTP + DCMP ⇌ CDP + DCDP in the cytosol. Adenylate kinase, encoded by WP_082252733.1.

Nucleotide Metabolism
- ATP + Ammonium + UTP → ADP + CTP + 2 H+ + Phosphate in the cytosol. CTP synthase  NH3 (EC 6.3.4.2), no gene assigned.

Membrane bioenergetics
- 4 H+ [cytosol] + 0.5 O2 [cytosol] + Menaquinol 7 [cytosol] → H2O [cytosol] + 4 H+ [extracellular space] + Menaquinone 7 [cytosol]. Menauinol oxidase  72 protons, no gene assigned.
- H+ + Nicotinamide adenine dinucleotide - reduced + Menaquinone 7 → Nicotinamide adenine dinucleotide + Menaquinol 7 in the cytosol. NADH dehydrogenase  Menaquinone 7  no proton, no gene assigned.

Tetrahydrobiopterin
- H+ + Nicotinamide adenine dinucleotide - reduced + 6,7-Dihydrobiopterin → Nicotinamide adenine dinucleotide + Tetrahydrobiopterin in the cytosol. 6,7-dihydropteridine reductase (EC 1.5.1.34), no gene assigned.

Fatty Acid Degradation
- ATP + Coenzyme A + Tetradecanoate (n-C14:0) → AMP + Diphosphate + Tetradecanoyl-CoA (n-C14:0CoA) in the cytosol. Fatty acid  CoA ligase  tetradecanoate, no gene assigned.

Fatty acid activation
- ATP + Coenzyme A + Hexadecanoate (n-C16:0) → AMP + Palmitoyl-CoA (n-C16:0CoA) + Diphosphate in the cytosol. Fatty acid  CoA ligase  hexadecanoate (EC 6.2.1.3), no gene assigned.

Fatty acid synthesis
- 3 H+ + Malonyl-[acyl-carrier protein] + 2 Nicotinamide adenine dinucleotide phosphate - reduced + Octadecanoyl-ACP (n-C18:0ACP) → Acyl carrier protein + CO2 + H2O + 2 Nicotinamide adenine dinucleotide phosphate + Eicosanoyl-ACP (n-C20:0) in the cytosol. Fatty acid biosynthesis (n-C20:0), no gene assigned.

Iron uptake and metabolism
- 2 Flavodoxin semi oxidized + Nicotinamide adenine dinucleotide phosphate - reduced → 2 Flavodoxin reduced + H+ + Nicotinamide adenine dinucleotide phosphate in the cytosol. Flavodoxin reductase (NADPH), encoded by WP_075431912.1 and WP_075432347.1.

Energy Metabolism
- 2 Flavodoxin reduced + H+ + Nicotinamide adenine dinucleotide - reduced + 2 Nicotinamide adenine dinucleotide phosphate ⇌ 2 Flavodoxin semi oxidized + Nicotinamide adenine dinucleotide + 2 Nicotinamide adenine dinucleotide phosphate - reduced in the cytosol. Flavodoxin : nadp reductase, no gene assigned.
- Flavin adenine dinucleotide reduced + 2 Nicotinamide adenine dinucleotide + Ferredoxin (reduced form 4:2) ⇌ Flavin adenine dinucleotide oxidized + 2 Nicotinamide adenine dinucleotide - reduced + Ferredoxin (oxidized form 4:2) in the cytosol. NAD:FAD oxidoreductase, no gene assigned.

Butanoate metabolism
- CO2 + H2O ⇌ H+ + Bicarbonate in the cytosol. HCO3 equilibration reaction (EC 4.2.1.1), spontaneous (no gene).

Inositol phosphate metabolism
- D-Glucose 6-phosphate → 1D-myo-Inositol 1-phosphate in the cytosol. Myo Inositol 1 phosphate synthase (EC 5.5.1.4), no gene assigned.

Vitamins and Cofactor Biosynthesis
- Flavin adenine dinucleotide reduced + H+ + 5,10-Methylenetetrahydrofolate → 5-Methyltetrahydrofolate + Flavin adenine dinucleotide oxidized in the cytosol. 5,10-methylenetetrahydrofolate reductase (FADH2) (EC 1.7.99.5), no gene assigned.

Oxidoreduction of electron transfer metabolites
- 4.5 H+ [cytosol] + Nicotinamide adenine dinucleotide - reduced [cytosol] + Ubiquinone-8 [cytosol] → Nicotinamide adenine dinucleotide [cytosol] + Ubiquinol-8 [cytosol] + 3.5 H+ [extracellular space]. NADH dehydrogenase (ubiquinone-8 & 3.5 protons) (EC 1.6.5.3), encoded by WP_075431771.1 and WP_075431773.1 and WP_075431774.1 and WP_075431776.1 and WP_075431779.1 and WP_075431781.1 and WP_075431782.1 and WP_075431786.1 and WP_075431788.1 and WP_075432400.1 and WP_082252711.1 and WP_082252712.1 and WP_082252713.1.

Other
- H+ + Ammonia ⇌ Ammonium in the cytosol. Ammomnium proton dissociation, spontaneous (no gene).

Biomass and maintenance functions
- ATP + H2O → ADP + H+ + Phosphate in the cytosol. Nucleoside-triphosphatase (ATP) (EC 3.6.4.9), encoded by WP_075431769.1 or WP_075432009.1.
- ATP + H2O → ADP + H+ + Phosphate in the cytosol. ATP maintenance requirement (EC 3.6.1.15, 3.6.1.3, 3.6.1.5), spontaneous (no gene).

Nitrite metabolism
- Nitrate + Reduced thioredoxin → H2O + Nitrite + Oxidized thioredoxin in the cytosol. NTRARz, encoded by WP_075431802.1.

Homogentisate Pathway
- O2 + L-Phenylalanine + Tetrahydrobiopterin → H2O + L-Tyrosine + 6,7-Dihydrobiopterin in the cytosol. L-Phenylalanine,tetrahydrobiopterin:oxygen oxidoreductase (4-hydroxylating) Phenylalanine, tyrosine and tryptophan biosynthesis EC:1.14.16.1, no gene assigned.

Amino Acid Metabolism
- Glyceraldehyde 3-phosphate + L-Glutamine + Alpha-D-Ribose 5-phosphate → L-Glutamate + H+ + 3 H2O + Phosphate + Pyridoxal 5'-phosphate in the cytosol. Pyridoxal-5-phosphate synthase, no gene assigned.
- L-Homoserine + O-Phospho-L-serine → O-Phospho-L-homoserine + L-Serine in the cytosol. Phosphoserine:homoserine phosphotransferase, no gene assigned.

Anaplerotic Reactions
- H2O + Diphosphate → H+ + 2 Phosphate in the cytosol. Inorganic diphosphatase (EC 3.6.1.1), encoded by WP_075431690.1.

Propanoate metabolism
- ATP + Bicarbonate + Propanoyl-CoA → ADP + H+ + (S)-Methylmalonyl-CoA + Phosphate in the cytosol. Propionyl-CoA carboxylase (EC 6.4.1.3), no gene assigned.

FUM transport
- Succinate [cytosol] + Fumarate [extracellular space] ⇌ Fumarate [cytosol] + Succinate [extracellular space]. Succinate:fumarate antiporter, no gene assigned.

Glycine, serine, alanine, and threonine metabolism
- L-Allo-threonine → Acetaldehyde + Glycine in the cytosol. L-allo-Threonine Aldolase (EC 4.1.2.5), encoded by WP_075431907.1.
- L-Threonine → Acetaldehyde + Glycine in the cytosol. Threonine aldolase (EC 4.1.2.5), encoded by WP_075431907.1.